2-dehydro-3-deoxy-D-gluconate degradation in Hafnia paralvei

Class: Carbohydrate acid metabolism. Proteins placed by automatic annotation (unreviewed entries).

Sub-pathway: D-glyceraldehyde 3-phosphate and pyruvate from 2-dehydro-3-deoxy-D-gluconate
Step 2 of 2: 2-dehydro-3-deoxy-phosphogluconate aldolase (EC 4.1.2.14); 2-dehydro-3-deoxy-phosphogluconate/2-dehydro-3-deoxy-6-phosphogalactonate aldolase (EC 4.1.2.55). Genes: CJD50_04835 (A0A2A2MIM5)
  2-dehydro-3-deoxy-6-phospho-D-gluconate = D-glyceraldehyde 3-phosphate + pyruvate [RHEA:17089]
